Cell cycle organisation > mitosis and meiosis > meiotic recombination > meiotic initiation > transcription factor (MMD1/DUET)
Cardamine hirsuta, MapMan bin assignment (PLAZA 5.0)

Identifier: 13.3.5.1.3
Parent bin: Cell cycle organisation > mitosis and meiosis > meiotic recombination > meiotic initiation

Genes assigned to this bin (2):
- CARHR144360
- CARHR292300
